betulinate biosynthesis

Organism: Helianthus annuus
Source: SunflowerCyc enzyme list, placed on PMN pathways by enzyme name (computationally predicted pathway/genome database)

Identifier: PWY-7067
Pathway class: Triterpenoid Biosynthesis
Linked pathways: lupeol -> lupeol biosynthesis
Evidence in the reference record: computational

Summary (from the reference record of this pathway):
Betulinate is a hydroxyl pentacyclic triterpenoic acid that occurs naturally in many plants. As many other triterpenoids betulinate (betulinic acid) has been reported to exhibit a variety of pharmacological effects such as cytotoxic activity [PMID 18835348], activation of insulin secretion in pancreatic β-cells [PMID 14733500], anti-human immunodeficiency virus (HIV) activities [PMID 19520182] and antitumor activity [PMID 20075711] by inducing apoptosis in tumor cells [PMID 15802021]. The cyclization of 2,3-oxidosqualene to form lupeol in this pathway is catalyzed by a oxidosqualene cyclase (lupeol synthase) (see lupeol biosynthesis). A microsomal cytochrome P450-dependent oxidase (CYP716A12) catalyzes a series of oxidation reactions at C-28 of the lupeol backbone which results in the formation of betulinate through the intermediates betulin and probably betulinic aldehyde. The multifunctional lupeol 28-oxidase (CYP716A12) was not only able to carry out the three sequential oxidation steps from lupeol towards betulinate but was also found to catalyze the three-step-oxidation of both α-amyrin to form ursolate (acting as α-amyrin 28-oxidase, see ursolate biosynthesis) and β-amyrin to biosynthesize oleanolate (acting as β-amyrin 28-oxidase, see oleanolate biosynthesis) [PMID 22039103]. Besides the multifunctional Medicago lupeol 28-oxidase another cytochrome P450-dependent oxidase (CYP716A15) has been identified in Vitis vinifera through coexpression analysis and shown to catalyze the same series of oxidations on C-28 of the lupeol core structure to form betulinate [PMID 22039103]. Such multifunctional cytochrome P450's functionalizing substrate backbones with a series of oxidative steps have also been reported in the formation of another triterpenoid, i.e. glycyrrhetinate (see glycyrrhetinate biosynthesis) where β-amyrin 11-oxidase (CYP88D6) and 11-oxo-β-amyrin 30-oxidase (CYP72A154) have been shown to carry out a sequential two (on C-11) and three-step substrate oxidation (on C-30), respectively [PMID 18779566] [PMID 22128119].

Reaction steps:
1. lupeol + NADPH + dioxygen + H+ => betulin + NADP+ + H2O (EC 1.14.13; RXN-13497)
   enzyme: beta-amyrin 28-monooxygenase, encoded by HanXRQChr07g0186631, HanXRQChr07g0186651, HanXRQChr07g0186641, HanXRQChr05g0138131, HanXRQChr13g0410121, HanXRQChr13g0409781, HanXRQChr13g0409811, HanXRQChr13g0409801, HanXRQChr13g0409771, HanXRQChr12g0358551, HanXRQChr12g0358561, HanXRQChr14g0437301, HanXRQChr14g0437361, HanXRQChr14g0437381, HanXRQChr14g0437311, HanXRQChr14g0437371, HanXRQChr14g0437331, HanXRQChr14g0456101, HanXRQChr14g0437231, HanXRQChr14g0437261, HanXRQChr14g0437241, HanXRQChr03g0067111, HanXRQChr15g0482331, HanXRQChr02g0043281, HanXRQChr10g0309481
2. betulin + NADPH + H+ + dioxygen => betulinic aldehyde + NADP+ + 2 H2O (EC 1.14.19; RXN-13498)
   enzyme: beta-amyrin 28-monooxygenase, encoded by HanXRQChr07g0186631, HanXRQChr07g0186651, HanXRQChr07g0186641, HanXRQChr05g0138131, HanXRQChr13g0410121, HanXRQChr13g0409781, HanXRQChr13g0409811, HanXRQChr13g0409801, HanXRQChr13g0409771, HanXRQChr12g0358551, HanXRQChr12g0358561, HanXRQChr14g0437301, HanXRQChr14g0437361, HanXRQChr14g0437381, HanXRQChr14g0437311, HanXRQChr14g0437371, HanXRQChr14g0437331, HanXRQChr14g0456101, HanXRQChr14g0437231, HanXRQChr14g0437261, HanXRQChr14g0437241, HanXRQChr03g0067111, HanXRQChr15g0482331, HanXRQChr02g0043281, HanXRQChr10g0309481
3. betulinic aldehyde + NADPH + dioxygen => betulinate + NADP+ + H2O (EC 1.14.13; RXN-13499)
   enzyme: beta-amyrin 28-monooxygenase, encoded by HanXRQChr07g0186631, HanXRQChr07g0186651, HanXRQChr07g0186641, HanXRQChr05g0138131, HanXRQChr13g0410121, HanXRQChr13g0409781, HanXRQChr13g0409811, HanXRQChr13g0409801, HanXRQChr13g0409771, HanXRQChr12g0358551, HanXRQChr12g0358561, HanXRQChr14g0437301, HanXRQChr14g0437361, HanXRQChr14g0437381, HanXRQChr14g0437311, HanXRQChr14g0437371, HanXRQChr14g0437331, HanXRQChr14g0456101, HanXRQChr14g0437231, HanXRQChr14g0437261, HanXRQChr14g0437241, HanXRQChr03g0067111, HanXRQChr15g0482331, HanXRQChr02g0043281, HanXRQChr10g0309481

Genes (25): HanXRQChr07g0186631, HanXRQChr07g0186651, HanXRQChr07g0186641, HanXRQChr05g0138131, HanXRQChr13g0410121, HanXRQChr13g0409781, HanXRQChr13g0409811, HanXRQChr13g0409801, HanXRQChr13g0409771, HanXRQChr12g0358551, HanXRQChr12g0358561, HanXRQChr14g0437301, HanXRQChr14g0437361, HanXRQChr14g0437381, HanXRQChr14g0437311, HanXRQChr14g0437371, HanXRQChr14g0437331, HanXRQChr14g0456101, HanXRQChr14g0437231, HanXRQChr14g0437261, HanXRQChr14g0437241, HanXRQChr03g0067111, HanXRQChr15g0482331, HanXRQChr02g0043281, HanXRQChr10g0309481
